Organism: Elaeis guineensis
Source: MapMan bin assignment (PLAZA 5.0)

Genes assigned to this bin (8):
p5.00_sc00048_p0019, p5.00_sc00048_p0020, p5.00_sc00048_p0021, p5.00_sc00048_p0023, p5.00_sc00074_p0083, p5.00_sc00141_p0007, p5.00_sc00346_p0005, p5.00_sc00372_p0005

MapMan bin: Solute transport > carrier-mediated transport > APC superfamily > APC family > amino acid transporter (LAT)
Identifier: 24.2.3.5.1
Parent bin: Solute transport > carrier-mediated transport > APC superfamily > APC family
